One subsystem of EMBL GEMs Lactobacillus ceti DSM 22408, a genome-scale metabolic model of Lactobacillus ceti DSM 22408: 9 reactions and 2 genes.
The model file names no subsystems; reactions are grouped by the subsystem or pathway that their identifiers have in BiGG, VMH, KEGG or MetaCyc, so a group may be only a fragment of its pathway.

1. Acetolactate synthase, EC 2.2.1.6
   H+ + 2 Pyruvate → (S)-2-Acetolactate + CO2  (cytosol)
   Genes: WP_027106659.1

2. Isoleucine transaminase, EC 2.6.1.42
   2-Oxoglutarate + L-Isoleucine ⇌ (S)-3-Methyl-2-oxopentanoate + L-Glutamate  (cytosol)
   Genes: WP_027106637.1

3. Leucine transaminase, EC 2.6.1.67
   2-Oxoglutarate + L-Leucine ⇌ 4-Methyl-2-oxopentanoate + L-Glutamate  (cytosol)
   Genes: WP_027106637.1

4. L leucine dehydrogenase, EC 1.4.1.9
   H2O + L-Leucine + NAD+ ⇌ 4-Methyl-2-oxopentanoate + H+ + NADH + Ammonium  (cytosol)

5. Valine transaminase, EC 2.6.1.6
   2-Oxoglutarate + L-Valine ⇌ 3-Methyl-2-oxobutanoate + L-Glutamate  (cytosol)
   Genes: WP_027106637.1

6. L-threonine deaminase, EC 4.3.1.19
   L-Threonine → 2-Oxobutanoate + Ammonium  (cytosol)

7. 2-aceto-2-hydroxybutanoate synthase, EC 2.2.1.6
   2-Oxobutanoate + H+ + Pyruvate → (S)-2-Aceto-2-hydroxybutanoate + CO2  (cytosol)
   Genes: WP_027106659.1

8. Ketol-acid reductoisomerase (2-Acetolactate), EC 1.1.1.86
   (S)-2-Aceto-2-hydroxybutanoate + H+ + NADPH ⇌ (R)-2,3-Dihydroxy-3-methylpentanoate + NADP+  (cytosol)

9. Dihydroxy-acid dehydratase (2,3-dihydroxy-3-methylpentanoate), EC 4.2.1.9
   (R)-2,3-Dihydroxy-3-methylpentanoate → (S)-3-Methyl-2-oxopentanoate + H2O  (cytosol)

Subsystem: Valine, leucine, and isoleucine metabolism